Organism: Homo sapiens

Predicted complexes listed under this subunit:
[this subunit], S100P [hu.MAP2]
[this subunit], S100P, S100A4 [hu.MAP]
[this subunit], S100P, MLLT11 [hu.MAP2]
[this subunit], S100P, S100A4, MLLT11 [hu.MAP2]
[this subunit], GFAP, S100A1 [CFinder, Compleat]

Subunit: S100B